# Seita.5G408700 targets

Organism: Setaria italica
Source: PlantRegMap
Method: promoter motif matches that lie in conserved elements or pass the FunTFBS conservation filter

Targets with a functional binding site (FunTFBS) (189):
Seita.8G084700 Seita.1G293300 Seita.3G206800 Seita.5G223700 Seita.4G262000 Seita.1G364200 Seita.2G393700 Seita.2G226500 Seita.7G213400 Seita.8G050500 Seita.9G448100 Seita.1G239500 Seita.5G218500 Seita.8G024900 Seita.3G306100 Seita.5G325500 Seita.2G339100 Seita.8G137500 Seita.1G101700 Seita.5G102800 Seita.8G159000 Seita.2G307700 Seita.4G286500 Seita.4G046500 Seita.8G131600
Seita.2G367800 Seita.7G173200 Seita.2G130300 Seita.7G112600 Seita.2G260300 Seita.5G039100 Seita.3G197400 Seita.7G213300 Seita.1G013300 Seita.5G280300 Seita.3G178400 Seita.6G047900 Seita.2G226600 Seita.4G053100 Seita.1G302600 Seita.5G464400 Seita.3G286400 Seita.6G135300 Seita.6G084700 Seita.5G247600 Seita.1G361100 Seita.1G161300 Seita.5G382600 Seita.9G306300 Seita.4G172800
Seita.4G002100 Seita.3G108400 Seita.9G460400 Seita.9G529800 Seita.1G242200 Seita.2G079400 Seita.3G111600 Seita.6G090800 Seita.7G057500 Seita.9G200400 Seita.7G283200 Seita.6G059400 Seita.9G337300 Seita.9G370400 Seita.3G332300 Seita.2G123900 Seita.9G336400 Seita.1G033000 Seita.5G295200 Seita.1G131600 Seita.2G320900 Seita.1G309400 Seita.4G059600 Seita.5G182300 Seita.8G054400
Seita.3G316600 Seita.9G569700 Seita.4G099900 Seita.9G410200 Seita.1G044300 Seita.5G046500 Seita.5G214500 Seita.5G146400 Seita.9G564400 Seita.1G302700 Seita.1G221500 Seita.7G203100 Seita.9G548300 Seita.7G094100 Seita.2G011600 Seita.4G275200 Seita.7G335800 Seita.4G245800 Seita.6G207000 Seita.7G238800 Seita.2G142400 Seita.8G168600 Seita.7G216300 Seita.3G253300 Seita.2G082100
Seita.9G337700 Seita.2G076600 Seita.2G339000 Seita.9G371500 Seita.6G129400 Seita.3G328800 Seita.3G069100 Seita.5G188900 Seita.2G394800 Seita.2G319000 Seita.2G345300 Seita.4G038800 Seita.5G466600 Seita.4G238400 Seita.9G260600 Seita.7G285500 Seita.9G513300 Seita.9G448000 Seita.5G364500 Seita.2G274000 Seita.2G017600 Seita.1G378900 Seita.5G108700 Seita.9G383200 Seita.3G039100
Seita.5G316500 Seita.9G340200 Seita.1G380600 Seita.5G199200 Seita.7G191200 Seita.5G211100 Seita.1G076900 Seita.5G280900 Seita.5G052000 Seita.5G007800 Seita.2G250500 Seita.5G189000 Seita.7G219200 Seita.1G288200 Seita.3G197300 Seita.3G015700 Seita.2G109600 Seita.8G230300 Seita.7G136800 Seita.6G048000 Seita.9G113100 Seita.2G413900 Seita.1G356100 Seita.3G304700 Seita.9G033200
Seita.9G145000 Seita.6G153100 Seita.3G254800 Seita.6G007400 Seita.7G129400 Seita.1G236100 Seita.3G208400 Seita.9G243800 Seita.9G509600 Seita.2G437000 Seita.7G283300 Seita.9G188900 Seita.3G276700 Seita.9G192200 Seita.4G053000 Seita.7G178200 Seita.9G403500 Seita.4G200900 Seita.2G291100 Seita.4G282700 Seita.9G475600 Seita.4G200800 Seita.8G100200 Seita.7G157400 Seita.7G177800
Seita.5G131200 Seita.2G413800 Seita.9G543900 Seita.2G291200 Seita.9G120200 Seita.3G049600 Seita.7G271800 Seita.9G037600 Seita.3G384600 Seita.6G013300 Seita.4G257200 Seita.2G317300 Seita.7G144400 Seita.1G364100

Targets with a motif in a conserved element (1562):
Seita.1G000500 Seita.1G000800 Seita.1G001500 Seita.1G005200 Seita.1G008700 Seita.1G009000 Seita.1G013700 Seita.1G015400 Seita.1G016000 Seita.1G019900 Seita.1G020300 Seita.1G027000 Seita.1G035100 Seita.1G036900 Seita.1G039600 Seita.1G042600 Seita.1G044200 Seita.1G046200 Seita.1G047100 Seita.1G048000 Seita.1G051900 Seita.1G054100 Seita.1G055200 Seita.1G056800 Seita.1G057400
Seita.1G057800 Seita.1G058600 Seita.1G062000 Seita.1G071600 Seita.1G072000 Seita.1G080800 Seita.1G081200 Seita.1G082000 Seita.1G090100 Seita.1G090200 Seita.1G091800 Seita.1G092300 Seita.1G093400 Seita.1G094800 Seita.1G094900 Seita.1G099800 Seita.1G099900 Seita.1G103900 Seita.1G104600 Seita.1G105200 Seita.1G105300 Seita.1G105400 Seita.1G105500 Seita.1G112200 Seita.1G112500
Seita.1G116800 Seita.1G120700 Seita.1G121500 Seita.1G126500 Seita.1G130800 Seita.1G137000 Seita.1G137800 Seita.1G137900 Seita.1G152300 Seita.1G152700 Seita.1G156400 Seita.1G167500 Seita.1G168700 Seita.1G169600 Seita.1G169700 Seita.1G171600 Seita.1G173400 Seita.1G177000 Seita.1G178800 Seita.1G179200 Seita.1G184000 Seita.1G184100 Seita.1G193400 Seita.1G193700 Seita.1G195100
Seita.1G195200 Seita.1G195900 Seita.1G198000 Seita.1G199000 Seita.1G199300 Seita.1G201100 Seita.1G202700 Seita.1G202900 Seita.1G203200 Seita.1G218400 Seita.1G222700 Seita.1G223500 Seita.1G229000 Seita.1G229100 Seita.1G231600 Seita.1G236900 Seita.1G237500 Seita.1G238900 Seita.1G244000 Seita.1G244100 Seita.1G245400 Seita.1G247100 Seita.1G249000 Seita.1G249300 Seita.1G249400
Seita.1G249600 Seita.1G249800 Seita.1G254700 Seita.1G257200 Seita.1G257300 Seita.1G259000 Seita.1G259400 Seita.1G265100 Seita.1G265700 Seita.1G273000 Seita.1G277700 Seita.1G277800 Seita.1G278800 Seita.1G278900 Seita.1G280300 Seita.1G283400 Seita.1G287200 Seita.1G289200 Seita.1G293600 Seita.1G293700 Seita.1G294300 Seita.1G295900 Seita.1G297200 Seita.1G301300 Seita.1G304100
Seita.1G305100 Seita.1G307800 Seita.1G309500 Seita.1G310400 Seita.1G315900 Seita.1G316500 Seita.1G319500 Seita.1G323300 Seita.1G325100 Seita.1G328900 Seita.1G329200 Seita.1G329300 Seita.1G330000 Seita.1G330500 Seita.1G331500 Seita.1G331900 Seita.1G332500 Seita.1G333500 Seita.1G334900 Seita.1G341200 Seita.1G341300 Seita.1G342100 Seita.1G342500 Seita.1G343700 Seita.1G344200
Seita.1G344300 Seita.1G344400 Seita.1G345300 Seita.1G345400 Seita.1G346400 Seita.1G346600 Seita.1G350000 Seita.1G356000 Seita.1G356900 Seita.1G358000 Seita.1G359200 Seita.1G359300 Seita.1G359600 Seita.1G367400 Seita.1G367500 Seita.1G369400 Seita.1G369800 Seita.1G369900 Seita.1G370800 Seita.1G370900 Seita.1G373300 Seita.1G374000 Seita.1G374100 Seita.1G374700 Seita.1G376700
Seita.1G377300 Seita.1G377400 Seita.2G001300 Seita.2G001700 Seita.2G004100 Seita.2G014600 Seita.2G019100 Seita.2G019700 Seita.2G021600 Seita.2G023100 Seita.2G027400 Seita.2G027900 Seita.2G033000 Seita.2G037500 Seita.2G038100 Seita.2G039400 Seita.2G043000 Seita.2G046600 Seita.2G046800 Seita.2G048300 Seita.2G049400 Seita.2G049500 Seita.2G051000 Seita.2G055300 Seita.2G056700
Seita.2G059900 Seita.2G060000 Seita.2G068300 Seita.2G071000 Seita.2G078500 Seita.2G078900 Seita.2G082400 Seita.2G090500 Seita.2G090800 Seita.2G094400 Seita.2G095100 Seita.2G108000 Seita.2G115400 Seita.2G124300 Seita.2G125000 Seita.2G125900 Seita.2G127800 Seita.2G128900 Seita.2G131600 Seita.2G131700 Seita.2G132600 Seita.2G133500 Seita.2G134300 Seita.2G134600 Seita.2G136600
Seita.2G136700 Seita.2G138500 Seita.2G139100 Seita.2G139200 Seita.2G139600 Seita.2G140100 Seita.2G141600 Seita.2G143200 Seita.2G144100 Seita.2G144200 Seita.2G145200 Seita.2G145500 Seita.2G154100 Seita.2G165700 Seita.2G165900 Seita.2G169600 Seita.2G172900 Seita.2G178900 Seita.2G181800 Seita.2G181900 Seita.2G182300 Seita.2G183800 Seita.2G185300 Seita.2G185500 Seita.2G188800
Seita.2G191200 Seita.2G191500 Seita.2G192000 Seita.2G192200 Seita.2G193000 Seita.2G194000 Seita.2G200300 Seita.2G203500 Seita.2G203600 Seita.2G204000 Seita.2G205400 Seita.2G207600 Seita.2G207700 Seita.2G213400 Seita.2G218400 Seita.2G223500 Seita.2G223600 Seita.2G229600 Seita.2G230700 Seita.2G233700 Seita.2G233800 Seita.2G234200 Seita.2G235400 Seita.2G235600 Seita.2G240900
Seita.2G242300 Seita.2G242500 Seita.2G242600 Seita.2G243300 Seita.2G244100 Seita.2G245100 Seita.2G247200 Seita.2G249300 Seita.2G249400 Seita.2G253300 Seita.2G253400 Seita.2G254800 Seita.2G257100 Seita.2G259900 Seita.2G262500 Seita.2G263800 Seita.2G268200 Seita.2G271300 Seita.2G271500 Seita.2G272700 Seita.2G278000 Seita.2G278900 Seita.2G281200 Seita.2G281500 Seita.2G284300
Seita.2G285900 Seita.2G286200 Seita.2G286800 Seita.2G289900 Seita.2G291400 Seita.2G293000 Seita.2G294100 Seita.2G294500 Seita.2G294900 Seita.2G300600 Seita.2G301000 Seita.2G303500 Seita.2G303600 Seita.2G304500 Seita.2G304600 Seita.2G306300 Seita.2G306400 Seita.2G307000 Seita.2G307600 Seita.2G308100 Seita.2G314400 Seita.2G314500 Seita.2G314700 Seita.2G318700 Seita.2G318800
Seita.2G322000 Seita.2G322600 Seita.2G325100 Seita.2G326100 Seita.2G329100 Seita.2G330900 Seita.2G331200 Seita.2G331300 Seita.2G332400 Seita.2G333600 Seita.2G334200 Seita.2G336600 Seita.2G336700 Seita.2G345500 Seita.2G346500 Seita.2G349700 Seita.2G350000 Seita.2G350900 Seita.2G351900 Seita.2G354500 Seita.2G354800 Seita.2G356100 Seita.2G361400 Seita.2G361500 Seita.2G366600
Seita.2G373100 Seita.2G378600 Seita.2G380000 Seita.2G380800 Seita.2G382200 Seita.2G382300 Seita.2G387400 Seita.2G388500 Seita.2G390600 Seita.2G390800 Seita.2G393100 Seita.2G394700 Seita.2G395900 Seita.2G397500 Seita.2G398700 Seita.2G400200 Seita.2G400300 Seita.2G405700 Seita.2G409900 Seita.2G417100 Seita.2G420300 Seita.2G421600 Seita.2G422100 Seita.2G424100 Seita.2G425300
Seita.2G427300 Seita.2G427800 Seita.2G434900 Seita.2G435500 Seita.2G435700 Seita.2G436200 Seita.2G438900 Seita.2G442800 Seita.2G443300 Seita.2G443400 Seita.2G443600 Seita.2G445000 Seita.3G000400 Seita.3G000800 Seita.3G001800 Seita.3G003700 Seita.3G004200 Seita.3G004300 Seita.3G011100 Seita.3G011500 Seita.3G013100 Seita.3G014800 Seita.3G016300 Seita.3G016900 Seita.3G018400
Seita.3G022100 Seita.3G023200 Seita.3G023300 Seita.3G024800 Seita.3G025100 Seita.3G027300 Seita.3G027600 Seita.3G027700 Seita.3G030700 Seita.3G031700 Seita.3G032000 Seita.3G036600 Seita.3G036800 Seita.3G038900 Seita.3G039200 Seita.3G040100 Seita.3G041100 Seita.3G042400 Seita.3G043200 Seita.3G043700 Seita.3G043900 Seita.3G044600 Seita.3G053700 Seita.3G056000 Seita.3G056500
Seita.3G056700 Seita.3G056800 Seita.3G059200 Seita.3G062500 Seita.3G062600 Seita.3G063500 Seita.3G064400 Seita.3G065100 Seita.3G068100 Seita.3G076000 Seita.3G078400 Seita.3G079700 Seita.3G081100 Seita.3G085200 Seita.3G086100 Seita.3G086800 Seita.3G089800 Seita.3G097000 Seita.3G100800 Seita.3G102900 Seita.3G105400 Seita.3G106000 Seita.3G111100 Seita.3G112900 Seita.3G113700
Seita.3G114400 Seita.3G121900 Seita.3G122300 Seita.3G124700 Seita.3G129100 Seita.3G130900 Seita.3G133800 Seita.3G135300 Seita.3G137300 Seita.3G137400 Seita.3G142500 Seita.3G143300 Seita.3G145400 Seita.3G146300 Seita.3G146700 Seita.3G149200 Seita.3G150300 Seita.3G153000 Seita.3G153600 Seita.3G153800 Seita.3G155500 Seita.3G160500 Seita.3G160600 Seita.3G162600 Seita.3G163300
Seita.3G163800 Seita.3G163900 Seita.3G165300 Seita.3G166300 Seita.3G167400 Seita.3G168400 Seita.3G168900 Seita.3G169800 Seita.3G170000 Seita.3G171900 Seita.3G172300 Seita.3G172700 Seita.3G173600 Seita.3G173900 Seita.3G176200 Seita.3G178600 Seita.3G181800 Seita.3G184600 Seita.3G187600 Seita.3G194300 Seita.3G207200 Seita.3G209300 Seita.3G210800 Seita.3G210900 Seita.3G211900
Seita.3G215000 Seita.3G216500 Seita.3G217200 Seita.3G222300 Seita.3G224900 Seita.3G225700 Seita.3G226000 Seita.3G229200 Seita.3G231500 Seita.3G232200 Seita.3G232600 Seita.3G238500 Seita.3G239100 Seita.3G243000 Seita.3G248600 Seita.3G248700 Seita.3G250300 Seita.3G251900 Seita.3G252300 Seita.3G253700 Seita.3G255700 Seita.3G256600 Seita.3G259600 Seita.3G263000 Seita.3G266200
Seita.3G266300 Seita.3G270100 Seita.3G276400 Seita.3G277500 Seita.3G277600 Seita.3G277700 Seita.3G278900 Seita.3G288100 Seita.3G293700 Seita.3G299700 Seita.3G302300 Seita.3G307400 Seita.3G311200 Seita.3G319000 Seita.3G322100 Seita.3G322300 Seita.3G327700 Seita.3G328400 Seita.3G330100 Seita.3G331200 Seita.3G333700 Seita.3G334200 Seita.3G334500 Seita.3G334900 Seita.3G343200
Seita.3G343300 Seita.3G344000 Seita.3G344200 Seita.3G344400 Seita.3G344800 Seita.3G346300 Seita.3G348400 Seita.3G348500 Seita.3G350900 Seita.3G351300 Seita.3G352700 Seita.3G353100 Seita.3G354800 Seita.3G357400 Seita.3G357800 Seita.3G357900 Seita.3G362500 Seita.3G362700 Seita.3G368900 Seita.3G370700 Seita.3G373100 Seita.3G375300 Seita.3G377600 Seita.3G381900 Seita.3G384300
Seita.3G384700 Seita.3G385300 Seita.3G385700 Seita.3G386400 Seita.3G386700 Seita.3G387800 Seita.3G389400 Seita.3G392200 Seita.3G393100 Seita.3G399300 Seita.3G404500 Seita.3G409200 Seita.4G012500 Seita.4G018100 Seita.4G018700 Seita.4G018800 Seita.4G019100 Seita.4G019200 Seita.4G026200 Seita.4G026800 Seita.4G031000 Seita.4G032800 Seita.4G036400 Seita.4G040200 Seita.4G041000
Seita.4G042700 Seita.4G042900 Seita.4G043000 Seita.4G043900 Seita.4G045300 Seita.4G045800 Seita.4G048300 Seita.4G051000 Seita.4G051100 Seita.4G052200 Seita.4G053200 Seita.4G053800 Seita.4G054800 Seita.4G055800 Seita.4G055900 Seita.4G057100 Seita.4G057200 Seita.4G057800 Seita.4G057900 Seita.4G058000 Seita.4G058100 Seita.4G059400 Seita.4G060000 Seita.4G060100 Seita.4G060900
Seita.4G066600 Seita.4G066700 Seita.4G066800 Seita.4G067700 Seita.4G070900 Seita.4G071000 Seita.4G072100 Seita.4G072900 Seita.4G073700 Seita.4G073800 Seita.4G074500 Seita.4G077400 Seita.4G079200 Seita.4G079900 Seita.4G085400 Seita.4G092000 Seita.4G095000 Seita.4G096700 Seita.4G101700 Seita.4G104400 Seita.4G104800 Seita.4G105300 Seita.4G105400 Seita.4G105700 Seita.4G105800
Seita.4G107800 Seita.4G108500 Seita.4G112400 Seita.4G115900 Seita.4G117200 Seita.4G124000 Seita.4G136900 Seita.4G141100 Seita.4G142300 Seita.4G161500 Seita.4G179900 Seita.4G186700 Seita.4G187600 Seita.4G189600 Seita.4G189900 Seita.4G190400 Seita.4G192500 Seita.4G198700 Seita.4G201800 Seita.4G201900 Seita.4G202000 Seita.4G204200 Seita.4G204400 Seita.4G204600 Seita.4G207200
Seita.4G210300 Seita.4G210400 Seita.4G211100 Seita.4G211200 Seita.4G212000 Seita.4G212500 Seita.4G212900 Seita.4G215100 Seita.4G218800 Seita.4G219000 Seita.4G220700 Seita.4G221600 Seita.4G222300 Seita.4G224400 Seita.4G224500 Seita.4G226700 Seita.4G233700 Seita.4G235200 Seita.4G238200 Seita.4G239100 Seita.4G239200 Seita.4G240800 Seita.4G245600 Seita.4G248900 Seita.4G249100
Seita.4G250700 Seita.4G252600 Seita.4G252800 Seita.4G252900 Seita.4G255000 Seita.4G255400 Seita.4G256300 Seita.4G257700 Seita.4G258100 Seita.4G260200 Seita.4G260300 Seita.4G261100 Seita.4G261600 Seita.4G262600 Seita.4G267700 Seita.4G269100 Seita.4G270800 Seita.4G271300 Seita.4G275800 Seita.4G276200 Seita.4G277100 Seita.4G277300 Seita.4G277600 Seita.4G277700 Seita.4G279000
Seita.4G280400 Seita.4G280700 Seita.4G281300 Seita.4G282000 Seita.4G283400 Seita.4G283500 Seita.4G291600 Seita.5G002200 Seita.5G003200 Seita.5G003300 Seita.5G006100 Seita.5G011900 Seita.5G015000 Seita.5G017100 Seita.5G020100 Seita.5G021000 Seita.5G024000 Seita.5G028100 Seita.5G028600 Seita.5G030400 Seita.5G031800 Seita.5G032200 Seita.5G033900 Seita.5G037000 Seita.5G037300
Seita.5G037400 Seita.5G041000 Seita.5G041900 Seita.5G042600 Seita.5G042900 Seita.5G044500 Seita.5G045100 Seita.5G046900 Seita.5G048300 Seita.5G049600 Seita.5G055200 Seita.5G058300 Seita.5G058400 Seita.5G058600 Seita.5G059300 Seita.5G059700 Seita.5G060200 Seita.5G063700 Seita.5G063900 Seita.5G065000 Seita.5G065600 Seita.5G068200 Seita.5G069300 Seita.5G071300 Seita.5G074600
Seita.5G079400 Seita.5G081400 Seita.5G084500 Seita.5G087300 Seita.5G089100 Seita.5G089500 Seita.5G089600 Seita.5G091400 Seita.5G093100 Seita.5G093200 Seita.5G096600 Seita.5G097200 Seita.5G104600 Seita.5G104700 Seita.5G105000 Seita.5G105100 Seita.5G105500 Seita.5G106200 Seita.5G107600 Seita.5G112600 Seita.5G114200 Seita.5G114600 Seita.5G116000 Seita.5G118400 Seita.5G120200
Seita.5G122400 Seita.5G122900 Seita.5G123300 Seita.5G124800 Seita.5G126500 Seita.5G129200 Seita.5G129300 Seita.5G129500 Seita.5G130000 Seita.5G131300 Seita.5G131400 Seita.5G135500 Seita.5G136800 Seita.5G136900 Seita.5G139900 Seita.5G141400 Seita.5G141500 Seita.5G142700 Seita.5G143000 Seita.5G144700 Seita.5G145700 Seita.5G148100 Seita.5G152300 Seita.5G154500 Seita.5G158100
Seita.5G161200 Seita.5G162900 Seita.5G165500 Seita.5G172800 Seita.5G173800 Seita.5G176400 Seita.5G176600 Seita.5G182900 Seita.5G183800 Seita.5G186200 Seita.5G192100 Seita.5G195300 Seita.5G195500 Seita.5G195800 Seita.5G195900 Seita.5G197900 Seita.5G204300 Seita.5G204400 Seita.5G206900 Seita.5G207000 Seita.5G209000 Seita.5G209800 Seita.5G210400 Seita.5G214000 Seita.5G214200
Seita.5G222800 Seita.5G224000 Seita.5G224400 Seita.5G226300 Seita.5G229100 Seita.5G229200 Seita.5G229700 Seita.5G230200 Seita.5G232300 Seita.5G239900 Seita.5G240000 Seita.5G241400 Seita.5G243100 Seita.5G244200 Seita.5G244500 Seita.5G252800 Seita.5G255700 Seita.5G261100 Seita.5G263600 Seita.5G269200 Seita.5G270800 Seita.5G273400 Seita.5G274100 Seita.5G274300 Seita.5G275800
Seita.5G279400 Seita.5G282900 Seita.5G283100 Seita.5G284000 Seita.5G284500 Seita.5G288500 Seita.5G289600 Seita.5G290300 Seita.5G292000 Seita.5G301000 Seita.5G302500 Seita.5G304200 Seita.5G305100 Seita.5G306300 Seita.5G307000 Seita.5G309600 Seita.5G310000 Seita.5G310400 Seita.5G313700 Seita.5G314200 Seita.5G314400 Seita.5G315800 Seita.5G316600 Seita.5G316800 Seita.5G317200
Seita.5G318000 Seita.5G320200 Seita.5G320500 Seita.5G320600 Seita.5G323000 Seita.5G323300 Seita.5G327400 Seita.5G327700 Seita.5G332900 Seita.5G335300 Seita.5G336100 Seita.5G337100 Seita.5G339600 Seita.5G339700 Seita.5G340000 Seita.5G341800 Seita.5G342000 Seita.5G344900 Seita.5G345900 Seita.5G347700 Seita.5G348300 Seita.5G349000 Seita.5G350200 Seita.5G350800 Seita.5G351400
Seita.5G351500 Seita.5G354600 Seita.5G355400 Seita.5G355800 Seita.5G357600 Seita.5G358700 Seita.5G358800 Seita.5G360500 Seita.5G361000 Seita.5G368700 Seita.5G371400 Seita.5G375500 Seita.5G376800 Seita.5G376900 Seita.5G379700 Seita.5G380900 Seita.5G381000 Seita.5G382200 Seita.5G388000 Seita.5G388700 Seita.5G388800 Seita.5G390300 Seita.5G390600 Seita.5G395000 Seita.5G395600
Seita.5G396600 Seita.5G400100 Seita.5G400600 Seita.5G401600 Seita.5G403400 Seita.5G404400 Seita.5G405700 Seita.5G406300 Seita.5G406500 Seita.5G407500 Seita.5G407700 Seita.5G414500 Seita.5G415100 Seita.5G415400 Seita.5G416600 Seita.5G421300 Seita.5G422400 Seita.5G425600 Seita.5G428300 Seita.5G443900 Seita.5G453800 Seita.5G453900 Seita.5G457400 Seita.5G457500 Seita.5G459300
Seita.5G461800 Seita.5G462100 Seita.5G464900 Seita.5G465300 Seita.5G465400 Seita.5G466700 Seita.5G467200 Seita.5G467400 Seita.5G469100 Seita.6G002000 Seita.6G002400 Seita.6G002500 Seita.6G012900 Seita.6G013200 Seita.6G017200 Seita.6G021100 Seita.6G021600 Seita.6G025100 Seita.6G027400 Seita.6G027700 Seita.6G029900 Seita.6G037000 Seita.6G047500 Seita.6G049900 Seita.6G050000
Seita.6G050600 Seita.6G054800 Seita.6G058000 Seita.6G058500 Seita.6G058700 Seita.6G059800 Seita.6G059900 Seita.6G062600 Seita.6G062700 Seita.6G062800 Seita.6G063100 Seita.6G064400 Seita.6G067700 Seita.6G068900 Seita.6G069400 Seita.6G071100 Seita.6G072900 Seita.6G076000 Seita.6G081100 Seita.6G083700 Seita.6G085100 Seita.6G087800 Seita.6G092000 Seita.6G092600 Seita.6G093300
Seita.6G097200 Seita.6G108900 Seita.6G111000 Seita.6G111500 Seita.6G113200 Seita.6G124200 Seita.6G126100 Seita.6G128200 Seita.6G129500 Seita.6G129600 Seita.6G132700 Seita.6G138300 Seita.6G138500 Seita.6G139400 Seita.6G141100 Seita.6G143300 Seita.6G146900 Seita.6G155200 Seita.6G156600 Seita.6G156700 Seita.6G158200 Seita.6G158800 Seita.6G160200 Seita.6G162600 Seita.6G163300
Seita.6G166700 Seita.6G169100 Seita.6G171200 Seita.6G180600 Seita.6G187200 Seita.6G187500 Seita.6G187800 Seita.6G190000 Seita.6G192500 Seita.6G194600 Seita.6G196700 Seita.6G203300 Seita.6G204200 Seita.6G204500 Seita.6G207400 Seita.6G209400 Seita.6G211500 Seita.6G218500 Seita.6G218600 Seita.6G219600 Seita.6G220000 Seita.6G222100 Seita.6G223100 Seita.6G223200 Seita.6G224700
Seita.6G225600 Seita.6G225700 Seita.6G227000 Seita.6G231300 Seita.6G231500 Seita.6G231600 Seita.6G234900 Seita.6G237400 Seita.6G237500 Seita.6G239000 Seita.6G243400 Seita.6G245500 Seita.6G247600 Seita.6G250100 Seita.6G253600 Seita.6G253900 Seita.7G001300 Seita.7G001600 Seita.7G005100 Seita.7G005400 Seita.7G016600 Seita.7G016800 Seita.7G026800 Seita.7G035900 Seita.7G036600
Seita.7G041000 Seita.7G041700 Seita.7G045600 Seita.7G046200 Seita.7G046600 Seita.7G048200 Seita.7G056400 Seita.7G057600 Seita.7G058600 Seita.7G059000 Seita.7G063800 Seita.7G064700 Seita.7G067000 Seita.7G067200 Seita.7G067300 Seita.7G072600 Seita.7G074600 Seita.7G075200 Seita.7G077200 Seita.7G077400 Seita.7G082100 Seita.7G082900 Seita.7G084900 Seita.7G086300 Seita.7G087100
Seita.7G088900 Seita.7G092600 Seita.7G094300 Seita.7G096500 Seita.7G098100 Seita.7G099100 Seita.7G099800 Seita.7G099900 Seita.7G100100 Seita.7G101300 Seita.7G101400 Seita.7G104500 Seita.7G105400 Seita.7G106400 Seita.7G108000 Seita.7G110900 Seita.7G111500 Seita.7G111700 Seita.7G112500 Seita.7G113000 Seita.7G113200 Seita.7G115700 Seita.7G117400 Seita.7G123800 Seita.7G123900
Seita.7G127200 Seita.7G128200 Seita.7G131900 Seita.7G132000 Seita.7G136000 Seita.7G137200 Seita.7G140200 Seita.7G142500 Seita.7G142600 Seita.7G143500 Seita.7G144000 Seita.7G146100 Seita.7G148900 Seita.7G150800 Seita.7G153200 Seita.7G155200 Seita.7G155600 Seita.7G157100 Seita.7G160800 Seita.7G165300 Seita.7G168600 Seita.7G171000 Seita.7G173000 Seita.7G174200 Seita.7G175300
Seita.7G175400 Seita.7G176700 Seita.7G177700 Seita.7G182600 Seita.7G184300 Seita.7G185100 Seita.7G187600 Seita.7G188100 Seita.7G188500 Seita.7G190300 Seita.7G191000 Seita.7G197000 Seita.7G198600 Seita.7G199500 Seita.7G201400 Seita.7G205100 Seita.7G206200 Seita.7G206600 Seita.7G208400 Seita.7G213200 Seita.7G214900 Seita.7G215900 Seita.7G216900 Seita.7G217300 Seita.7G217600
Seita.7G218900 Seita.7G219000 Seita.7G219600 Seita.7G220200 Seita.7G220700 Seita.7G223400 Seita.7G223500 Seita.7G228300 Seita.7G229000 Seita.7G230900 Seita.7G233200 Seita.7G234200 Seita.7G237000 Seita.7G240000 Seita.7G243000 Seita.7G246600 Seita.7G254200 Seita.7G254300 Seita.7G257400 Seita.7G259900 Seita.7G260500 Seita.7G261700 Seita.7G262400 Seita.7G262900 Seita.7G264200
Seita.7G264500 Seita.7G264600 Seita.7G264700 Seita.7G267100 Seita.7G267200 Seita.7G268400 Seita.7G270700 Seita.7G279900 Seita.7G283000 Seita.7G284500 Seita.7G284600 Seita.7G287800 Seita.7G288000 Seita.7G291600 Seita.7G299100 Seita.7G305800 Seita.7G305900 Seita.7G308800 Seita.7G309700 Seita.7G313200 Seita.7G313300 Seita.7G314700 Seita.7G318300 Seita.7G319900 Seita.7G321200
Seita.7G326400 Seita.7G326500 Seita.7G328200 Seita.7G328500 Seita.7G328800 Seita.7G329200 Seita.7G330700 Seita.7G330800 Seita.7G332900 Seita.7G333200 Seita.8G000600 Seita.8G001000 Seita.8G006400 Seita.8G007700 Seita.8G008400 Seita.8G009000 Seita.8G009100 Seita.8G010800 Seita.8G010900 Seita.8G011400 Seita.8G011800 Seita.8G012300 Seita.8G016800 Seita.8G018500 Seita.8G018700
Seita.8G020700 Seita.8G022000 Seita.8G029700 Seita.8G031100 Seita.8G034300 Seita.8G037400 Seita.8G039900 Seita.8G040200 Seita.8G048600 Seita.8G049500 Seita.8G066800 Seita.8G082900 Seita.8G104600 Seita.8G107100 Seita.8G107700 Seita.8G109400 Seita.8G121000 Seita.8G137600 Seita.8G137800 Seita.8G140300 Seita.8G143100 Seita.8G144300 Seita.8G146900 Seita.8G158500 Seita.8G163800
Seita.8G163900 Seita.8G167700 Seita.8G173700 Seita.8G180900 Seita.8G196600 Seita.8G216000 Seita.8G250000 Seita.8G250300 Seita.8G252700 Seita.9G000200 Seita.9G001300 Seita.9G001600 Seita.9G003700 Seita.9G006100 Seita.9G006200 Seita.9G006600 Seita.9G007300 Seita.9G007400 Seita.9G009100 Seita.9G009200 Seita.9G014300 Seita.9G015100 Seita.9G015200 Seita.9G015800 Seita.9G017700
Seita.9G020800 Seita.9G023400 Seita.9G023600 Seita.9G025000 Seita.9G026300 Seita.9G028300 Seita.9G028400 Seita.9G029900 Seita.9G033300 Seita.9G036400 Seita.9G040100 Seita.9G040800 Seita.9G040900 Seita.9G046600 Seita.9G047500 Seita.9G047700 Seita.9G048400 Seita.9G052200 Seita.9G056000 Seita.9G056400 Seita.9G057600 Seita.9G058700 Seita.9G061300 Seita.9G061600 Seita.9G063400
Seita.9G063600 Seita.9G067200 Seita.9G069300 Seita.9G072600 Seita.9G072700 Seita.9G076500 Seita.9G076900 Seita.9G078400 Seita.9G080500 Seita.9G082800 Seita.9G084400 Seita.9G086400 Seita.9G087200 Seita.9G088400 Seita.9G088900 Seita.9G090100 Seita.9G090800 Seita.9G091200 Seita.9G091300 Seita.9G091900 Seita.9G095700 Seita.9G095800 Seita.9G097700 Seita.9G099500 Seita.9G099800
Seita.9G100200 Seita.9G100900 Seita.9G101600 Seita.9G102400 Seita.9G108600 Seita.9G108900 Seita.9G110400 Seita.9G110500 Seita.9G114000 Seita.9G116700 Seita.9G119200 Seita.9G119900 Seita.9G120100 Seita.9G130200 Seita.9G130700 Seita.9G130800 Seita.9G136200 Seita.9G137600 Seita.9G142000 Seita.9G145300 Seita.9G147100 Seita.9G147700 Seita.9G148100 Seita.9G148200 Seita.9G152900
Seita.9G153700 Seita.9G153800 Seita.9G154600 Seita.9G155300 Seita.9G156800 Seita.9G166300 Seita.9G168700 Seita.9G169500 Seita.9G172300 Seita.9G172900 Seita.9G174300 Seita.9G176300 Seita.9G178500 Seita.9G178800 Seita.9G180600 Seita.9G180700 Seita.9G182800 Seita.9G183600 Seita.9G195800 Seita.9G203600 Seita.9G207000 Seita.9G207400 Seita.9G208800 Seita.9G212600 Seita.9G213500
Seita.9G213800 Seita.9G213900 Seita.9G214600 Seita.9G214900 Seita.9G215000 Seita.9G215200 Seita.9G220300 Seita.9G221400 Seita.9G221900 Seita.9G224700 Seita.9G227500 Seita.9G228900 Seita.9G229600 Seita.9G237800 Seita.9G241900 Seita.9G244200 Seita.9G244900 Seita.9G249400 Seita.9G254500 Seita.9G257200 Seita.9G261900 Seita.9G264300 Seita.9G276800 Seita.9G283600 Seita.9G285300
Seita.9G289600 Seita.9G291800 Seita.9G301300 Seita.9G305100 Seita.9G305300 Seita.9G307000 Seita.9G309100 Seita.9G309800 Seita.9G314400 Seita.9G314500 Seita.9G314900 Seita.9G318700 Seita.9G321600 Seita.9G322300 Seita.9G328300 Seita.9G328800 Seita.9G329100 Seita.9G340000 Seita.9G349600 Seita.9G355900 Seita.9G359100 Seita.9G371600 Seita.9G375800 Seita.9G380800 Seita.9G387000
Seita.9G388300 Seita.9G393600 Seita.9G395400 Seita.9G399500 Seita.9G401900 Seita.9G404400 Seita.9G406000 Seita.9G406100 Seita.9G410100 Seita.9G411300 Seita.9G411400 Seita.9G413600 Seita.9G414500 Seita.9G414800 Seita.9G415200 Seita.9G421200 Seita.9G425200 Seita.9G425500 Seita.9G425600 Seita.9G426800 Seita.9G426900 Seita.9G432400 Seita.9G432500 Seita.9G435400 Seita.9G436100
Seita.9G438200 Seita.9G438700 Seita.9G439200 Seita.9G440400 Seita.9G441500 Seita.9G445300 Seita.9G449900 Seita.9G451400 Seita.9G454600 Seita.9G459200 Seita.9G461100 Seita.9G463400 Seita.9G464300 Seita.9G464400 Seita.9G473900 Seita.9G479300 Seita.9G482700 Seita.9G485200 Seita.9G485400 Seita.9G488800 Seita.9G489600 Seita.9G490000 Seita.9G490200 Seita.9G491400 Seita.9G497100
Seita.9G499500 Seita.9G501600 Seita.9G501700 Seita.9G502600 Seita.9G507800 Seita.9G508300 Seita.9G512600 Seita.9G515600 Seita.9G521400 Seita.9G524000 Seita.9G524300 Seita.9G531700 Seita.9G540600 Seita.9G540700 Seita.9G542000 Seita.9G543100 Seita.9G543500 Seita.9G543800 Seita.9G544700 Seita.9G545000 Seita.9G549200 Seita.9G554100 Seita.9G558200 Seita.9G559100 Seita.9G559800
Seita.9G562900 Seita.9G563600 Seita.9G565200 Seita.9G569100 Seita.9G569200 Seita.9G572300 Seita.9G573000 Seita.9G574900 Seita.9G575000 Seita.9G575800 Seita.9G575900 Seita.9G578500
